Organism: Falsibacillus albus. Proteins placed by automatic annotation (unreviewed entries).

Sub-pathway: prephenate from chorismate
Step 1 of 1: chorismate mutase (EC 5.4.99.5). Genes: aroH (D9X91_11415, A0A3L7K313)
  chorismate = prephenate [RHEA:13897]

Pathway: prephenate biosynthesis (metabolic intermediate biosynthesis) in Falsibacillus albus.
